rosmarinic acid biosynthesis II

Organism: Cicer arietinum ICC4958
Source: Carietinum_icc4958Cyc enzyme list, placed on PMN pathways by enzyme name (computationally predicted pathway/genome database)

Steps:
1. 5,6,7,8-tetrahydrobiopterin + L-tyrosine + dioxygen => L-dopa + 4a-hydroxy-L-erythro-5,6,7,8-tetrahydrobiopterin (EC 1.14.16.2; TYROSINE-3-MONOOXYGENASE-RXN)
   no enzyme is linked to this step in the database
2. L-dopa + 2-oxoglutarate <=> 3-(3,4-dihydroxyphenyl)pyruvate + L-glutamate (EC 2.6.1.49; 2.6.1.49-RXN)
   no enzyme is linked to this step in the database
3. 3-(3,4-dihydroxyphenyl)pyruvate + NAD(P)H + H+ => (R)-3-(3,4-dihydroxyphenyl)lactate + NAD(P)+ (EC 1.1.1.237; RXN-7632)
   enzyme: hydroxyphenyllactate dehydrogenase, encoded by Ca_00191, Ca_17894
4. (R)-3-(3,4-dihydroxyphenyl)lactate + (E)-caffeoyl-CoA => rosmarinate + coenzyme A (EC 2.3.1.140; RXN-7633)
   enzyme: rosmarinic acid synthase, encoded by Ca_09641

Genes (3): Ca_00191, Ca_17894, Ca_09641

Identifier: PWY-5049
Pathway class: Rosmarinate Biosynthesis
Part of: superpathway of rosmarinic acid biosynthesis
Evidence in the reference record: computational

Summary (from the reference record of this pathway):
General background: Rosmarinic acid (RA) is an ester of caffeic acid and 3,4-dihydrophenyllactic acid and is widely spread in species of the Lamiaceae and Boraginaceae [PMID 12482446] but also occurs in lower plants such as ferns and hornworts [PMID 12721853]. RA biosynthesis has been first investigated in Mentha arvense and Mentha piperita [PMID 5484678] confirming the involvement of two parallel pathways for the making of rosmarinic acid. The metabolic origin for the formation of the two crucial compounds coumaroyl-CoA and 4-hydroxyphenyllactate was identified as L-phenylalanine and L-tyrosine, respectively. Further research led to the clarification of the biosynthetic route in Coleus blumei (syn. Solenostemon scutellarioides) [PMID 12482446]. About the pathway: The most experimental support for the RA biosynthesis has been obtained from species of the Lamiaceae family (Coleus blumei, Anchusa officinalis) elucidating the detailed enzymatic steps resulting in the formation of RA (rosmarinic acid biosynthesis I). However, several enzymes of this pathway possess the ability to convert different substrates with comparable efficiency indicating that the production of rosmarinic acid may also be accomplished via a pathway variant (this pathway). Two crucial steps in the RA biosynthetic route comprise the reduction of 4-hydroxyphenylpyruvate to 4-hydroxyphenyllactate (hydroxyphenylpyruvate reductase - [PMID 15284489]) and the subsequent connection of this RA intermediate with coumaroyl-CoA in a transesterification reaction catalyzed by rosmarinic acid synthase. In addition to their usual monohydroxylated substrates both enzymes convert readily the corresponding dihydroxylated substrates to 3,4-dihydroxyphenyllactic acid (DHPL) [PMID 15284489]and rosmarinic acid, respectively. The enzyme catalyzing the entry step into this potential pathway is tyrosine hydroxylase (EC 1.14.16.2) and has been purified from Portulaca grandiflora. The formation of L-3,4-dihydroxyphenylalanine (DOPA) can also be accomplished by the action of polyphenol oxidases (EC 1.10.3.1) (e.g. [PMID 7948897]). The following reaction (transamination to 3,4-dihydroxypyruvate) has been found to be occurring in animals and bacteria but remains to be validated for plants. It is not known precisely at what stage in the rosmarinic acid biosynthesis the two hydroxygroups in the 3- and 3'-position of the phenolic rings are introduced. At present the depicted pathway can not be ruled out but it is more likely that the major biogenesis of RA proceeds via the pathway described in rosmarinic acid biosynthesis I.
